Organism: Morus notabilis
Source: PlantRegMap (part 2 of 2)
Method: promoter motif matches that lie in conserved elements or pass the FunTFBS conservation filter

Targets with a motif in a conserved element, continued:
L484_001873, L484_015107, L484_008002, L484_021252, L484_021480, L484_010484, L484_024830, L484_017006, L484_011106, L484_019058, L484_027286, L484_015414, L484_008879, L484_009962, L484_022299, L484_023667, L484_005442, L484_011841, L484_003729, L484_007792, L484_003600, L484_012304, L484_008323, L484_008193, L484_011464,
L484_004980, L484_017631, L484_003290, L484_021102, L484_024370, L484_023171, L484_005673, L484_008938, L484_015840, L484_015122, L484_020075, L484_024209, L484_018026, L484_022642, L484_013217, L484_025355, L484_026451, L484_004599, L484_019546, L484_022165, L484_011859, L484_025243, L484_025672, L484_006489, L484_016588,
L484_027835, L484_025063, L484_022345, L484_007082, L484_011424, L484_010801, L484_005969, L484_021556, L484_008107, L484_007405, L484_027686, L484_013233, L484_016410, L484_014052, L484_020702, L484_005153, L484_002194, L484_004319, L484_015893, L484_016153, L484_013033, L484_011897, L484_003623, L484_013031, L484_011186,
L484_004985, L484_005240, L484_007921, L484_022278, L484_015135, L484_013487, L484_015316, L484_006520, L484_017816, L484_010298, L484_013266, L484_003327, L484_005269, L484_011462, L484_011766, L484_016745, L484_005907, L484_023992, L484_013062, L484_003652, L484_010852, L484_005287, L484_015232, L484_020471, L484_001485,
L484_010742, L484_020178, L484_024907, L484_003454, L484_001973, L484_008522, L484_010077, L484_005140, L484_015304, L484_019976, L484_026224, L484_003700, L484_016547, L484_018520, L484_013138, L484_021391, L484_013865, L484_020320, L484_020724, L484_002377, L484_026648, L484_015681, L484_025086, L484_005241, L484_020161,
L484_008627, L484_016537, L484_020883, L484_024561, L484_019442, L484_018777, L484_026625, L484_006120, L484_019507, L484_008477, L484_024551, L484_003886, L484_023818, L484_001348, L484_018676, L484_008325, L484_010280, L484_021384, L484_001516, L484_012738, L484_027190, L484_021922, L484_018096, L484_006025, L484_014541,
L484_004048, L484_006582, L484_027246, L484_022175, L484_003314, L484_025013, L484_007500, L484_019647, L484_003470, L484_002330, L484_023220, L484_016549, L484_013937, L484_010608, L484_003902, L484_013093, L484_011800, L484_013122, L484_005081, L484_022009, L484_017482, L484_022450, L484_012117, L484_020388, L484_014256,
L484_017494, L484_000896, L484_005645, L484_022689, L484_019806, L484_008549, L484_022049, L484_025280, L484_025854, L484_011152, L484_010034, L484_018868, L484_008824, L484_015931, L484_004536, L484_008312, L484_008279, L484_006307, L484_021462, L484_011763, L484_005957, L484_001412, L484_003079, L484_017478, L484_027187,
L484_009892, L484_014684, L484_023576, L484_020063, L484_018663, L484_018160, L484_020080, L484_004909, L484_026716, L484_023721, L484_019439, L484_015382, L484_012615, L484_013404, L484_022212, L484_015540, L484_017692, L484_017455, L484_015458, L484_002762, L484_006090, L484_008564, L484_016939, L484_021373, L484_015051,
L484_008390, L484_002281, L484_006817, L484_000992, L484_019046, L484_005910, L484_001172, L484_009394, L484_025647, L484_024476, L484_010225, L484_021797, L484_021853, L484_006836, L484_013726, L484_021958, L484_011816, L484_011166, L484_020932, L484_002308, L484_003718, L484_007118, L484_008470, L484_003890, L484_000940,
L484_019022, L484_026012, L484_025087, L484_017395, L484_020153, L484_019114, L484_013329, L484_006396, L484_004505, L484_022679, L484_019301, L484_014766, L484_016292, L484_006077, L484_024533, L484_021067, L484_023590, L484_010966, L484_016779, L484_016847, L484_002284, L484_003334, L484_006544, L484_011467, L484_013129,
L484_013507, L484_006947, L484_022325, L484_023396, L484_014401, L484_027644, L484_016090, L484_011817, L484_015350, L484_008649, L484_003781, L484_021672, L484_026875, L484_019540, L484_021773, L484_018573, L484_017685, L484_021328, L484_025232, L484_017591, L484_001997, L484_016389, L484_004828, L484_006924, L484_005202,
L484_010554, L484_017578, L484_007829, L484_026282, L484_007675, L484_004814, L484_016018, L484_014628, L484_001481, L484_021606, L484_016469, L484_012716, L484_020967, L484_026207, L484_014238, L484_003180, L484_006218, L484_001377, L484_016442, L484_002015, L484_005583, L484_005598, L484_025225, L484_017551, L484_007083,
L484_014241, L484_014484, L484_006804, L484_025514, L484_003678, L484_019283, L484_021419, L484_000949, L484_014434, L484_015562, L484_003708, L484_024747, L484_015651, L484_019038, L484_001519, L484_019825, L484_005939, L484_012914, L484_005355, L484_004530, L484_007294, L484_010570, L484_013281, L484_018214, L484_027713,
L484_009290, L484_016875, L484_016843, L484_007778, L484_015486, L484_012843, L484_015454, L484_027223, L484_002920, L484_018180, L484_015334, L484_016300, L484_015083, L484_027943, L484_012887, L484_012894, L484_008447, L484_027166, L484_010081, L484_012977, L484_026701, L484_007230, L484_014219, L484_018441, L484_024617,
L484_009043, L484_011167, L484_008133, L484_016896, L484_002126, L484_006416, L484_001758, L484_020372, L484_015229, L484_010246, L484_008378, L484_016782, L484_005025, L484_005808, L484_002504, L484_024541, L484_010789, L484_017314, L484_021578, L484_006040, L484_012833, L484_026889, L484_024094, L484_023493, L484_017400,
L484_016787, L484_017669, L484_016728, L484_011699, L484_009423, L484_015947, L484_023132, L484_012908, L484_002873, L484_013505, L484_018981, L484_015873, L484_002593, L484_021540, L484_011715, L484_021082, L484_007681, L484_003159, L484_008168, L484_002084, L484_006893, L484_027820, L484_007590, L484_015938, L484_014172,
L484_003722, L484_022980, L484_020511, L484_027476, L484_002730, L484_020946, L484_020078, L484_017673, L484_024762, L484_011236, L484_015090, L484_008140, L484_021387, L484_005563, L484_006448, L484_015591, L484_016453, L484_016447, L484_014218, L484_011489, L484_011833, L484_020711, L484_025217, L484_026550, L484_018287,
L484_006911, L484_011921, L484_025796, L484_018665, L484_011361, L484_027431, L484_001777, L484_016256, L484_018462, L484_019036, L484_023915, L484_008939, L484_027824, L484_005444, L484_013815, L484_013597, L484_022317, L484_025300, L484_020163, L484_001969, L484_007643, L484_001314, L484_020742, L484_011153, L484_008451,
L484_008909, L484_007477, L484_001629, L484_013689, L484_023846, L484_020845, L484_010342, L484_012189, L484_015891, L484_017807, L484_021381, L484_024265, L484_014745, L484_006176, L484_010604, L484_018979, L484_005218, L484_016920, L484_013338, L484_001732, L484_015769, L484_011440, L484_026762, L484_025196, L484_022069,
L484_021784, L484_025128, L484_020287, L484_011558, L484_021925, L484_027305, L484_003235, L484_015705, L484_018940, L484_018608, L484_021919, L484_010489, L484_004238, L484_010203, L484_025195, L484_000872, L484_019183, L484_002693, L484_003806, L484_013036, L484_004162, L484_010708, L484_013202, L484_014864, L484_025235,
L484_002603, L484_021182, L484_009359, L484_007350, L484_027810, L484_020216, L484_014115, L484_001721, L484_017268, L484_004609, L484_018617, L484_022654, L484_027847, L484_009170, L484_017650, L484_001317, L484_001243, L484_010328, L484_010894, L484_016657, L484_011007, L484_007530, L484_017187, L484_023585, L484_026363,
L484_019636, L484_012793, L484_002646, L484_014399, L484_021834, L484_017915, L484_020808, L484_018362, L484_015555, L484_026138, L484_021161, L484_023569, L484_014440, L484_019865, L484_004617, L484_014020, L484_013841, L484_025959, L484_014991, L484_023725, L484_022514, L484_024471, L484_025162, L484_001041, L484_003884,
L484_018888, L484_001125, L484_022054, L484_001676, L484_015048, L484_012021, L484_019155, L484_004703, L484_012860, L484_021282, L484_008053, L484_013789, L484_022141, L484_001959, L484_019622, L484_026334, L484_026028, L484_003291, L484_002517, L484_020289, L484_024520, L484_005167, L484_007317, L484_010491, L484_019901,
L484_026086, L484_012993, L484_007326, L484_012365, L484_022006, L484_004459, L484_015398, L484_017664, L484_009075, L484_006700, L484_022838, L484_011634, L484_002889, L484_018320, L484_027584, L484_004754, L484_011066, L484_015219, L484_027349, L484_016571, L484_002520, L484_001416, L484_024544, L484_018073, L484_011182,
L484_020652, L484_012261, L484_015776, L484_002837, L484_023858, L484_027140, L484_022582, L484_025955, L484_007943, L484_015388, L484_027008, L484_011550, L484_015990, L484_020837, L484_020728, L484_020661, L484_025801, L484_001656, L484_022738, HIPL1, L484_007793, L484_021370, L484_024430, L484_026372, L484_005895,
L484_004553, L484_021310, L484_016110, L484_025009, L484_012170, L484_027471, L484_016021, L484_016862, L484_018637, L484_027809, L484_007378, L484_017863, L484_013120, L484_023196, L484_012076, L484_010641, L484_011274, L484_009627, L484_013067, L484_003676, L484_014364, L484_016295, L484_023324, L484_006536, L484_020816,
L484_005476, L484_015318, L484_009408, L484_018094, L484_005123, L484_025302, L484_012958, L484_015289, L484_010825, L484_001386, L484_014085, L484_019232, L484_016424, L484_026708, L484_020534, L484_009439, L484_001220, L484_009780, L484_016282, L484_020303, L484_013145, L484_019652, L484_011020, L484_004456, L484_006744,
L484_021653, L484_009737, L484_027281, L484_006408, L484_015664, L484_017248, L484_010391, L484_009577, L484_007939, L484_024243, L484_012344, L484_015994, L484_008958, L484_007728, L484_009689, L484_025671, L484_025046, L484_013337, L484_016581, L484_002778, L484_005107, L484_027574, L484_008822, L484_020902, L484_008929,
L484_024073, L484_021241, L484_020130, L484_000731, L484_005975, L484_022346, L484_021079, L484_004156, L484_019863, L484_025067, L484_011379, L484_012080, L484_011980, L484_001672, L484_023091, L484_012965, L484_020487, L484_005504, L484_017663, L484_012692, L484_023311, L484_010496, L484_014055, Early, L484_013401,
L484_009401, L484_015856, L484_015315, L484_027444, L484_005262, L484_005858, L484_005974, L484_022478, L484_016491, L484_011970, L484_021990, L484_026380, L484_025620, L484_017477, L484_024040, L484_015035, L484_016882, L484_010593, L484_013354, L484_018100, L484_026297, L484_015420, L484_001769, L484_017715, L484_007007,
L484_024545, L484_020793, L484_008631, L484_011234, L484_007916, L484_016950, L484_015816, L484_023071, L484_018316, L484_012149, L484_013586, L484_017812, L484_004799, L484_020921, L484_017324, L484_007491, L484_009155, L484_010089, L484_003271, L484_016488, L484_021308, L484_005029, L484_017695, L484_003862, L484_010372,
L484_022471, L484_021378, L484_011850, L484_007389, L484_003411, L484_018347, L484_012352, L484_002333, L484_013669, L484_020268, L484_015377, L484_008880, L484_001234, L484_023655, L484_006439, L484_017974, L484_012719, L484_023290, L484_003636, L484_005224, L484_012370, L484_026391, L484_007686, L484_017581, L484_018207,
L484_015839, L484_006567, L484_023030, L484_026114, L484_022362, L484_016921, L484_027077, L484_006564, L484_022425, L484_012233, L484_004895, L484_000696, L484_003820, L484_000929, L484_014772, L484_003778, L484_027877, L484_014976, L484_024311, L484_023970, L484_012624, L484_022665, L484_014502, L484_027003, L484_001627,
L484_011356, L484_020191, L484_017390, L484_023427, L484_006421, L484_024410, L484_013061, L484_012063, L484_006410, L484_024705, L484_006951, L484_012772, L484_006425, L484_014400, L484_004093, L484_009598, L484_019373, L484_023467, L484_028096, L484_018082, L484_003671, L484_012446, L484_007965, L484_012035, L484_017013,
L484_004292, L484_025319, L484_002142, L484_023905, L484_006553, L484_005537, L484_004127, L484_012718, L484_003547, L484_001951, L484_018677, L484_006319, L484_005996, L484_006344, L484_018087, L484_016910, L484_005480, L484_000858, L484_015668, L484_019897, L484_026876, L484_007252, L484_018625, L484_019514, L484_001399,
L484_014905, L484_004310, L484_017735, L484_000758, L484_025208, L484_018697, L484_008653, L484_027670, L484_024060, L484_026301, L484_006569, L484_001199, L484_026947, L484_018959, L484_003382, L484_009896, L484_020246, L484_008359, L484_013245, L484_002503, L484_013695, L484_009375, L484_011474, L484_020072, L484_013461,
L484_020018, L484_011854, L484_011629, L484_022330, L484_022537, L484_019186, L484_024982, L484_022007, L484_026136, L484_020576, L484_014436, L484_012082, L484_019452, L484_006092, L484_007232, L484_020033, L484_015984, L484_026730, L484_005688, L484_022669, L484_004123, L484_012111, L484_018147, L484_021818, L484_012904,
L484_015349, L484_010741, L484_016693, L484_022202, L484_015168, L484_007737, L484_016872, L484_017548, L484_014444, L484_002608, L484_028073, L484_001270, L484_015131, L484_006087, L484_025277, L484_018880, L484_018654, L484_027633, L484_027729, L484_013539, L484_019025, L484_023438, L484_013016, L484_021630, L484_013391,
L484_004789, L484_015920, L484_025971, L484_013359, L484_022033, L484_017710, L484_006651, L484_013793, L484_016049, L484_015020, L484_020204, L484_006407, L484_003755, L484_025567, L484_017222, L484_001095, L484_009446, L484_018042, L484_026954, L484_020847, L484_019269, L484_010567, L484_001440, L484_025996, L484_012874,
L484_005020, L484_011872, L484_001079, L484_027549, L484_023760, L484_003576, L484_012062, L484_025951, L484_027371, L484_015752, L484_014144, L484_020027, L484_022168, L484_015283, L484_017337, L484_017378, L484_023360, L484_027452, L484_015185, L484_003297, L484_026196, L484_009763, L484_012907, L484_000951, L484_026266,
L484_026225, L484_022570, L484_017499, L484_004940, L484_011613, L484_004820, L484_011494, L484_017019, L484_024959, L484_005562, L484_023017, L484_018354, L484_005535, L484_015967, L484_008981, L484_002033, L484_027454, L484_026744, L484_004564, L484_019280, L484_002707, L484_008500, L484_026149, L484_025220, L484_005420,
L484_009636, L484_018647, L484_024221, L484_013648, L484_014096, L484_008567, L484_007199, L484_005887, L484_026099, L484_017065, L484_000790, L484_022827, L484_004393, L484_019631, L484_009385, L484_020821, L484_003935, L484_008070, L484_001241, L484_012008, L484_021640, L484_016605, L484_012950, L484_015102, L484_001535,
L484_008069, L484_020190, L484_000762, L484_011042, L484_027037, L484_004675, L484_023229, L484_013158, L484_013542, L484_012837, L484_022051, L484_016516, L484_007270, L484_010025, L484_013680, L484_016595, L484_010393, L484_009235, L484_014205, L484_008717, L484_027451, L484_016060, L484_000998, L484_017728, L484_004586,
L484_021597, L484_020726, L484_015708, L484_004893, L484_005719, L484_002725, L484_027763, L484_026193, L484_022179, L484_014994, L484_013324, L484_013742, L484_012548, L484_026208, L484_021805, L484_005589, L484_019974, L484_002800, L484_007381, L484_000700, L484_010998, L484_004324, L484_025603, L484_008781, L484_008311,
L484_026690, L484_006389, L484_008254, L484_016616, L484_026228, L484_006168, L484_009610, L484_017596, L484_012044, L484_022613, L484_007592, L484_022111, L484_003080, L484_013156, L484_008638, L484_027697, L484_026530, L484_001770, L484_022798, L484_023799, L484_015324, L484_007468, L484_014344, L484_008237, L484_021450,
L484_016680, L484_011321, L484_006908, L484_019736, L484_004600, L484_002532, L484_018373, L484_015777, L484_017315, L484_025773, L484_014623, L484_012530, L484_004318, L484_027347, L484_028053, L484_000999, L484_010012, L484_012424, L484_016678, L484_019785, L484_019468, L484_000978, L484_004090, L484_027029, L484_017553,
L484_014317, L484_008874, L484_010241, L484_006180, L484_000785, L484_013850, L484_015118, L484_010901, L484_006181, L484_008180, L484_008165, L484_007809, L484_007825, L484_020355, L484_010725, L484_003176, L484_016140, L484_016233, L484_011594, L484_022937, L484_009467, L484_012293, L484_025916, L484_020885, L484_009079,
L484_027720, L484_000747, L484_004869, L484_019887, L484_016763, L484_014139, L484_020735, L484_020715, L484_027443, L484_009294, L484_000805, L484_013250, L484_026794, L484_011931, L484_013769, L484_003215, L484_024597, L484_025673, L484_005260, L484_008068, L484_006909, L484_021365, L484_002719, L484_026914, L484_013835,
L484_025462, L484_027490, L484_027193, L484_020223, L484_020570, L484_015818, L484_027524, L484_021976, L484_008961, L484_021467, L484_003641, L484_019462, L484_016328, L484_020220, L484_015073, L484_011064, L484_001680, L484_021820, L484_010236, L484_015578, L484_024909, L484_027504, L484_005933, L484_021507, L484_021190,
L484_017742, L484_025226, L484_013284, L484_022580, L484_009810, L484_025867, L484_005793, L484_004771, L484_017646, L484_026035, L484_025366, L484_017849, L484_026015, L484_021215, L484_023141, L484_013647, L484_018626, L484_024079, L484_027617, L484_018219, L484_019595, L484_013400, L484_006279, L484_003920, L484_025078,
L484_012168, L484_020769, L484_024576, L484_016903, L484_011901, L484_026609, L484_004862, L484_008434, L484_005427, L484_017862, L484_010345, L484_003569, L484_003363, L484_003819, L484_006726, L484_025233, L484_013872, L484_007394, L484_015419, L484_004855, L484_004282, L484_014153, L484_017392, L484_011542, L484_022115,
L484_023461, L484_003045, L484_021519, L484_017875, L484_008772, L484_003917, L484_007467, L484_028032, L484_022271, L484_022859, L484_027159, L484_002206, L484_024438, L484_026158, L484_015742, L484_023255, L484_023068, L484_026828, L484_026042, L484_002982, L484_018211, L484_025615, L484_020634, L484_021821, L484_018581,
L484_013148, L484_013519, L484_018150, L484_026239, L484_016750, L484_004870, L484_021026, L484_018093, L484_019077, L484_023525, L484_025200, L484_024043, L484_022378, L484_021098, L484_017769, L484_022564, L484_023472, L484_005664, L484_003965, L484_011851, L484_026386, L484_011437, L484_008640, L484_009517, L484_001702,
L484_026500, L484_015956, L484_026657, L484_027251, L484_016045, L484_014394, L484_027384, L484_021661, L484_024688, L484_017829, L484_007826, L484_010140, L484_003031, L484_016263, L484_016517, L484_020882, L484_015616, L484_014282, L484_028088, L484_005074, L484_002360, L484_022304, L484_024474, L484_020294, L484_008532,
L484_012083, L484_011535, L484_022607, L484_005315, L484_015154, L484_021523, L484_011869, L484_017616, L484_020563, L484_007979, L484_011845, L484_019288, L484_015719, L484_007436, L484_003731, L484_021372, L484_023986, L484_005053, L484_021721, L484_006661, L484_024687, L484_003113, L484_014582, L484_022293, L484_016311,
L484_013130, L484_019306, L484_024005, L484_019297, L484_019358, L484_017994, L484_023811, L484_012463, L484_015183, L484_018171, L484_008574, L484_005225, L484_017495, L484_014048, L484_006282, L484_026870, L484_004025, L484_014392, L484_013473, L484_004275, L484_003617, L484_022643, L484_012251, L484_009546, L484_007666,
L484_019775, L484_016253, L484_025678, L484_005813, L484_024731, L484_024399, L484_011075, L484_025532, L484_007599, L484_009150, L484_022576, L484_000984, L484_008372, L484_018949, L484_005607, L484_026453, L484_016575, L484_009074, L484_013562, L484_020464, L484_021693, L484_003613, L484_005111, L484_004261, L484_026270,
L484_013522, L484_008876, L484_009304, L484_015053, L484_004826, L484_022441, L484_018379, L484_015359, L484_003209, L484_022439, L484_021455, L484_003313, L484_003443, L484_001374, L484_008038, L484_006281, L484_022573, L484_012248, L484_003181, L484_011299, L484_009361, L484_023175, L484_014416, L484_018982, L484_027825,
L484_015099, L484_023998, L484_026190, L484_024673, L484_014160, L484_023425, L484_015809, L484_018601, L484_024794, L484_004484, L484_005694, L484_015116, L484_015084, L484_022120, L484_012581, L484_007088, L484_016515, L484_009429, L484_009352, L484_004643, L484_016888, L484_001774, L484_013024, L484_015469, L484_018143,
L484_020846, L484_020341, L484_024540, L484_004497, L484_011213, L484_016498, L484_019942, L484_019738, L484_021798, L484_002768, L484_010896, L484_004937, L484_003684, L484_007236, L484_022344, L484_020131, L484_005656, L484_018385, L484_024064, L484_013215, L484_025652, L484_002589, L484_022690, L484_027567, L484_017723,
L484_027526, L484_001773, L484_020402, L484_021908, L484_009739, L484_014011, L484_003143, L484_022960, L484_006764, L484_018504, L484_001918, L484_017002, L484_018688, L484_002335, L484_008313, L484_027688, L484_022469, L484_009363, L484_023144, L484_019749, L484_027523, L484_014728, L484_008550, L484_011680, L484_008135,
L484_015358, L484_025289, L484_017528, L484_013616, L484_008624, L484_006704, L484_001083, L484_018898, L484_018800, L484_006321, L484_021974, L484_015774, L484_023552, L484_027294, L484_026169, L484_004716, L484_021213, L484_026802, L484_020151, L484_014078, L484_002043, L484_018257, L484_021385, L484_027880, L484_021452,
L484_027233, L484_018353, L484_007795, L484_002479, L484_006540, L484_007333, L484_012998, L484_027495, L484_001250, L484_019511, L484_024305, L484_026404, L484_020636, L484_008608, L484_021087, L484_026179, L484_012655, L484_023775, L484_009579, L484_023543, L484_001665, L484_020968, L484_005666, L484_012746, L484_025360,
L484_013360, L484_002974, L484_006948, L484_020143, L484_014470, L484_000854, L484_019011, L484_015357, L484_007977, L484_009678, L484_023517, L484_022001, L484_017191, L484_009152, L484_005785, L484_019087, L484_007178, L484_003062, L484_013791, L484_014953, L484_009632, L484_005624, L484_007958, L484_006162, L484_021283,
L484_000687, L484_008858, L484_014459, L484_014133, L484_021396, L484_027754, L484_010627, L484_010707, L484_013598, L484_023595, L484_015494, L484_023527, L484_009663, L484_024442, L484_021133, L484_006047, L484_013183, L484_027629, L484_024949, L484_007195, L484_009127, L484_014546, L484_022566, L484_015171, L484_021701,
L484_025643, L484_001690, L484_012771, L484_020512, L484_004618, L484_009051, L484_012577, L484_013792, L484_027875, L484_020560, L484_011867, L484_026563, L484_015230, L484_022975, L484_006435, L484_004055, L484_004486, L484_017960, L484_008590, L484_003899, L484_013854, L484_017137, L484_015576, L484_000776, L484_025116,
L484_019089, L484_013649, L484_023455, L484_025592, L484_025864, L484_007767, L484_004840, L484_018786, L484_024373, L484_005379, L484_025198, L484_014033, L484_027767, L484_023558, L484_001996, L484_003295, L484_026359, L484_024757, L484_011998, L484_024876, L484_024735, L484_023719, L484_000947, L484_016335, L484_022075,
L484_006532, L484_019606, L484_016908, L484_008732, L484_014097, L484_014474, L484_009137, L484_027921, L484_025913, L484_019247, L484_016952, L484_017387, L484_026508, L484_007066, L484_026649, L484_005872, L484_026829, L484_025669, L484_002193, L484_006006, L484_027410, L484_009926, L484_015592, L484_008221, L484_007772,
L484_004969, L484_012842, L484_020440, L484_026307, L484_024734, L484_006469, L484_023305, L484_025772, L484_004483, L484_022557, L484_025681, L484_023636, L484_011765, L484_008667, L484_027130, L484_022438, L484_010934, L484_003245, L484_001870, L484_017767, L484_000847, L484_022150, L484_018966, L484_008192, L484_011650,
L484_009827, L484_009437, L484_017370, L484_009600, L484_023197, L484_015694, L484_016849, L484_009573, L484_002583, L484_022918, L484_006604, L484_024132, L484_024066, L484_020517, L484_008626, L484_012310, L484_020561, L484_022777, L484_015313, L484_015973, L484_014677, L484_015875, L484_017547, L484_016145, L484_022491,
L484_007410, L484_010834, L484_005316, L484_016810, L484_014375, L484_025089, L484_019635, L484_013228, L484_027837, L484_014586, L484_006530, L484_026249, L484_007075, L484_010271, L484_010343, L484_015106, L484_024639, L484_024117, L484_024083, L484_002578, L484_006626, L484_023150, L484_015709, L484_002817, L484_004602,
L484_022047, L484_022546, L484_016040, L484_003759, L484_008845, L484_003853, L484_014981, L484_003222, L484_003233, L484_022180, L484_026499, L484_000670, L484_008798, L484_007452, L484_023277, L484_016754, L484_004887, L484_016770, L484_025691, L484_007238, L484_012634, L484_004425, L484_024531, L484_001958, L484_027689,
L484_017140, L484_022485, L484_013380, L484_025152, L484_024257, L484_002470, L484_024428, L484_005943, L484_027282, L484_025560, L484_011176, L484_012120, L484_026364, L484_007764, L484_027714, L484_000760, L484_014104, L484_004592, L484_019291, L484_026040, L484_006420, L484_022906, L484_022534, L484_006892, L484_023417,
L484_012623, L484_008275, L484_026572, L484_013843, L484_003010, L484_021989, L484_018031, L484_013126, L484_006772, L484_025810, L484_027270, L484_009403, L484_018954, L484_025702, L484_017721, L484_020081, L484_014563, L484_019419, L484_025981, L484_012845, L484_015565, L484_013794, L484_003258, L484_004410, L484_007880,
L484_011556, L484_015194, L484_015089, L484_009493, L484_004092, L484_019041, L484_007869, L484_012526, L484_022810, L484_012827, L484_004049, L484_003356, L484_019994, L484_012480, L484_017748, L484_012487, L484_027509, L484_026280, L484_019706, L484_017532, L484_025591, L484_019754, L484_009916, L484_013595, L484_026212,
L484_010023, L484_010207, L484_015208, L484_002143, L484_001630, L484_025548, L484_008025, Glycinin, L484_012343, L484_001315, L484_011276, L484_019687, L484_020961, L484_015005, L484_003424, L484_013384, L484_018821, L484_014060, L484_007498, L484_007864, L484_005523, L484_003869, L484_015325, L484_003952, L484_009651,
L484_024803, L484_019666, L484_005383, L484_010859, L484_007993, L484_001347, L484_014846, L484_006405, L484_016640, L484_017691, L484_001334, L484_012108, L484_023449, L484_021780, L484_021779, L484_025658, L484_003850, L484_010967, L484_026330, L484_003712, L484_007289, L484_022943, L484_021585, L484_024213, L484_013864,
L484_017599, L484_028023, L484_020649, L484_001176, L484_009113, L484_022360, L484_012574, L484_004495, L484_016733, L484_025105, L484_017799, L484_025885, L484_001914, L484_018670, L484_016362, L484_003478, L484_006729, L484_005386, L484_018034, L484_004233, L484_005507, L484_016861, L484_011062, L484_008262, L484_019483,
L484_004294, L484_007898, L484_003456, L484_012410, L484_017733, L484_024118, L484_027346, L484_013495, L484_017958, L484_009132, L484_024845, L484_001982, L484_008910, L484_008446, L484_010569, L484_020277, L484_004758, L484_016962, L484_016665, L484_010574, L484_017840, L484_014289, L484_002062, L484_019211, L484_002472,
L484_012106, L484_005931, L484_024567, L484_014216, L484_003895, L484_008834, L484_026111, L484_002275, L484_003598, L484_003657, L484_006871, L484_005649, L484_019623, L484_011633, L484_021276, L484_011536, L484_008298, L484_026604, L484_015302, L484_023822, L484_026416, L484_019454, L484_006637, L484_004062, L484_024155,
L484_020054, L484_004962, L484_026799, L484_007208, L484_005672, L484_002606, L484_002384, L484_009682, L484_015115, L484_025518, L484_003948, L484_024223, L484_017015, L484_014996, L484_022558, L484_019535, L484_016506, L484_005634, L484_019258, L484_004136, L484_010578, L484_008410, L484_001475, L484_020280, L484_015646,
L484_003490, L484_002248, L484_023022, L484_014411, L484_024980, L484_026919, L484_015019, L484_021957, L484_024041, L484_020005, L484_014398, L484_025923, L484_024134, L484_008870, L484_010861, L484_025218, L484_006415, L484_002280, L484_023248, L484_020804, L484_019900, L484_001403, L484_023895, L484_022492, L484_012515,
L484_016152, L484_026458, L484_018535, L484_022162, L484_023954, L484_022065, L484_012978, L484_014591, L484_013790, L484_003477, L484_013418, L484_009228, L484_008011, L484_013575, L484_006993, L484_026185, L484_026634, L484_002425, L484_010632, L484_014958, L484_007368, L484_022354, L484_004658, L484_021782, L484_012179,
L484_026896, L484_016508, L484_005798, L484_002976, L484_002782, L484_015713, L484_006258, L484_004168, L484_017824, L484_003319, L484_022270, L484_003280, L484_012363, L484_019838, L484_000672, L484_002829, L484_022692, L484_025736, L484_003693, L484_005239, L484_004509, L484_017874, L484_017964, L484_022911, L484_021769,
L484_012964, L484_024387, L484_017726, L484_017246, L484_027229, L484_024266, L484_009639, L484_019107, L484_021866, L484_007729, L484_024889, L484_022713, L484_015885, L484_009835, L484_006991, L484_009675, L484_011403, L484_007517, L484_013303, L484_026273, L484_013419, L484_024072, L484_008457, L484_002385, Serine/threonine-protein,
L484_006915, L484_025715, L484_016715, L484_024012, L484_021173, L484_019491, L484_018405, L484_010091, L484_025646, L484_007395, L484_009328, L484_026673, L484_022796, L484_023251, L484_009186, L484_010748, L484_011971, L484_021647, L484_026281, L484_020508, L484_026231, L484_023363, L484_024638, L484_003732, L484_004236,
L484_013343, L484_003793, L484_007992, L484_012472, L484_012102, L484_009746, L484_020030, L484_022891, L484_011515, L484_000759, L484_012520, L484_012909, Serine, L484_015622, L484_024175, L484_008234, L484_019146, L484_015155, L484_009909, L484_002718, L484_012112, L484_000730, L484_012640, L484_021704, L484_023391,
L484_001200, L484_016316, L484_008671, L484_011070, L484_008384, L484_019031, L484_002529, L484_017725, L484_015887, L484_023490, L484_017569, L484_011259, L484_022569, L484_023715, L484_008098, L484_023542, L484_027702, L484_027394, L484_021734, L484_020102, L484_003616, L484_015824, L484_007676, L484_024362, L484_016543,
L484_024081, L484_006678, L484_002754, L484_016025, L484_012000, L484_011957, L484_002869, L484_010520, L484_010775, L484_006736, L484_007123, L484_004807, L484_027873, L484_019938, L484_011767, L484_005077, L484_022945, L484_006091, L484_024408, L484_002334, L484_003331, L484_016769, L484_027718, L484_006129, L484_015266,
L484_004255, L484_023232, L484_000927, L484_023898, L484_018033, L484_026252, L484_019338, L484_023051, L484_009007, L484_024384, L484_014023, L484_015928, L484_025556, L484_007054, L484_016444, L484_027699, L484_022223, L484_008660, L484_015199, L484_014374, L484_012367, L484_002988, L484_027185, L484_018133, L484_011505

Regulon: L484_005589 targets
